1853130.6 (emmamglass/ProbioticsAndWomensHealth): Terpenoid backbone biosynthesis
Organism: Pseudomonas silesiensis
16 reactions and 14 genes.
The model file names no subsystems; reactions are grouped by the subsystem or pathway that their identifiers have in BiGG, VMH, KEGG or MetaCyc, so a group may be only a fragment of its pathway.
Gene identifiers with a prefix, such as psil:PMA3_03745, appear to be sequence matches in KEGG and can belong to other species.

reaction | equation | compartment | EC | gene rule | PMID
Cdp-Me Kinase | 4--cytidine5-diphospho-2-C-methyl-D-erythritol + ATP <=> 2-phospho-4--cytidine5-diphospho-2-C-methyl-D-erythritol + ADP + H+ | cytosol | 2.7.1.148 | psil:PMA3_03745 | -
2-C-methyl-D-erythritol 2,4-cyclodiphosphate synthase | 2-C-methyl-D-erythritol2-4-cyclodiphosphate + CMP => 2-phospho-4--cytidine5-diphospho-2-C-methyl-D-erythritol | cytosol | 4.6.1.12 | psil:PMA3_04950 | -
(E)-4-hydroxy-3-methylbut-2-en-1-yl-diphosphate:oxidized ferredoxin | 2 H+ + 2-C-methyl-D-erythritol2-4-cyclodiphosphate + 2 Reducedferredoxin <=> H2O + 1-Hydroxy-2-methyl-2-butenyl 4-diphosphate + 2 Oxidizedferredoxin | cytosol | 1.17.7.1 | azz:DEW08_08080 or pman:OU5_4656 | -
(E)-4-hydroxy-3-methylbut-2-en-1-yl diphosphate reductase | 1-Hydroxy-2-methyl-2-butenyl 4-diphosphate + NADH + H+ => DMAPP + H2O + NAD | cytosol | 1.17.1.2 | psil:PMA3_03225 or sth:STH1670 | -
Isopentenylpyrophosphate Isomerase | Isopentenyldiphosphate <=> DMAPP | cytosol | 5.3.3.2 | ctak:4412677_02645 | -
(2E,6E)-farnesyl diphosphate synthetase | Isopentenyldiphosphate + DMAPP => PPi + H+ + Geranyldiphosphate | cytosol | 2.5.1.1 | psil:PMA3_26880 | -
(2E,6E)-farnesyl diphosphate synthase | Geranyldiphosphate + Isopentenyldiphosphate => PPi + H+ + Farnesyldiphosphate | cytosol | 2.5.1.10 | psil:PMA3_26880 | -
Trans,Trans-Farnesyl-Diphosphate:Isopentenyl-Diphosphate Farnesyltranstransferase | Isopentenyldiphosphate + Farnesyldiphosphate => Geranylgeranyl diphosphate + PPi + H+ | cytosol | 2.5.1.29 | psil:PMA3_26880 | -
(2E,6E)-Farnesyl-Diphosphate:Isopentenyl-Diphosphate Farnesyltranstransferase (Adding 5 Isopentenyl Units) | 5 Isopentenyldiphosphate + Farnesyldiphosphate => Farnesylfarnesylgeraniol + 5 PPi + 5 H+ | cytosol | 2.5.1.90 | psil:PMA3_03165 | -
(E)-4-hydroxy-3-methylbut-2-en-1-yl diphosphate reductase | NADPH + H+ + 1-Hydroxy-2-methyl-2-butenyl 4-diphosphate => Isopentenyldiphosphate + H2O + NADP | cytosol | 1.17.1.2 | psil:PMA3_03225 or sth:STH1670 | -
Di-Trans,Poly-Cis-Decaprenyl-Diphosphate:Isopentenyl-Diphosphate | trans,trans,cis-Geranylgeranyl diphosphate + 7 Isopentenyldiphosphate => 7 PPi + 7 H+ + Bactoprenyl diphosphate | cytosol | 2.5.1.31 | psil:PMA3_04840 | -
(R)-Mevalonate:NADP+ oxidoreductase (CoA acylating) | Mevalonic acid + 2 NADP + CoA <=> 2 NADPH + 2 H+ + HMG-CoA | cytosol | 1.1.1.34 | psil:PMA3_24025 | -
Protein-S Isoprenylcysteine O-Methyltransferase | Protein C-terminal S-farnesyl-L-cysteine + S-Adenosyl-L-methionine <=> Protein C-terminal S-farnesyl-L-cysteine methyl ester + S-Adenosyl-homocysteine | cytosol | 2.1.1.100 | xtn:FD63_00170 | -
1-Deoxy-D-xylulose-5-phosphate isomeroreductase | 2-C-methyl-D-erythritol4-phosphate + NADP <=> NADPH + H+ + 1-deoxy-D-xylulose5-phosphate | cytosol | 1.1.1.267 | psil:PMA3_04850 | -
ATP:(R)-5-phosphomevalonate phosphotransferase | ATP + H+ + 5-phosphomevalonate <=> ADP + 5-diphosphomevalonate | cytosol | 2.7.4.2 | - | -
Atp:(R)-5-Diphosphomevalonate Carboxy-Lyase (Adding Atp; Isopentenyl-Diphosphate-Forming) | 5-diphosphomevalonate + ATP => Isopentenyldiphosphate + ADP + Phosphate + CO2 | cytosol | 4.1.1.33 | psil:PMA3_24035 | -

Genes: psil:PMA3_03225, sth:STH1670, ctak:4412677_02645, psil:PMA3_26880, psil:PMA3_03745, psil:PMA3_04840, psil:PMA3_04950, azz:DEW08_08080, pman:OU5_4656, psil:PMA3_03165, psil:PMA3_24035, psil:PMA3_24025, xtn:FD63_00170, psil:PMA3_04850